FAD biosynthesis in Floricoccus tropicus

Class: Cofactor biosynthesis. Proteins placed by automatic annotation (unreviewed entries).

Sub-pathway: FAD from FMN
Step 1 of 1: FAD synthase (EC 2.7.7.2); riboflavin kinase (EC 2.7.1.26). Genes: BG261_03480 (A0A1E8GNS3)
  FMN + ATP + H(+) = FAD + diphosphate [RHEA:17237]
  riboflavin + ATP = FMN + ADP + H(+) [RHEA:14357]
